Oxidoreductases: acting on the CH-OH group of donors (EC 1.1) in the metabolic network rhea_VIBCH of Vibrio cholerae serotype O1 (strain ATCC 39315 / El Tor Inaba N16961)

- histidinol dehydrogenase: L-histidine + 2 NADH + 3 H(+) <=> L-histidinol + 2 NAD(+) + H2O [generic compartment 1]. Genes: VC_1133. EC 1.1.1.23
- 4-phosphoerythronate dehydrogenase: NADH + (R)-3-hydroxy-2-oxo-4-phosphooxybutanoate + H(+) <=> 4-phospho-D-erythronate + NAD(+) [generic compartment 1]. Genes: VC_2108. EC 1.1.1.290
- L-threonine 3-dehydrogenase: (2S)-2-amino-3-oxobutanoate + NADH + H(+) <=> NAD(+) + L-threonine [generic compartment 1]. Genes: VC_A0885. EC 1.1.1.103
- shikimate dehydrogenase (NADP(+)): NADP(+) + shikimate <=> NADPH + H(+) + 3-dehydroshikimate [generic compartment 1]. Genes: VC_0056. EC 1.1.1.25
- 4-hydroxythreonine-4-phosphate dehydrogenase: 3-amino-2-oxopropyl phosphate + NADH + CO2 <=> NAD(+) + 4-(phosphooxy)-L-threonine [generic compartment 1]. Genes: VC_0444. EC 1.1.1.262
- 3-isopropylmalate dehydrogenase: NADH + CO2 + 4-methyl-2-oxopentanoate <=> NAD(+) + (2R,3S)-3-isopropylmalate [generic compartment 1]. Genes: VC_2491. EC 1.1.1.85
- ketol-acid reductoisomerase (NADP(+)): (2R,3R)-2,3-dihydroxy-3-methylpentanoate + NADP(+) <=> NADPH + H(+) + (S)-2-ethyl-2-hydroxy-3-oxobutanoate [generic compartment 1]. Genes: VC_0162. EC 1.1.1.86
- 1-deoxy-D-xylulose-5-phosphate reductoisomerase: NADP(+) + 2-C-methyl-D-erythritol 4-phosphate <=> NADPH + H(+) + 1-deoxy-D-xylulose 5-phosphate [generic compartment 1]. Genes: VC_2254. EC 1.1.1.267
- 3-oxoacyl-[acyl-carrier-protein] reductase: a 3-oxoacyl-[ACP] + NADPH <=> a (3R)-hydroxyacyl-[ACP] + NADP(+) [generic compartment 1]. Genes: VC_2021. EC 1.1.1.100
- glycerol-3-phosphate dehydrogenase: sn-glycerol 3-phosphate + a quinone <=> a quinol + dihydroxyacetone phosphate [generic compartment 1]. Genes: VC_A0748. EC 1.1.5.3
- 3-hydroxyacyl-CoA dehydrogenase: NADH + a 3-oxoacyl-CoA <=> NAD(+) + a (3S)-3-hydroxyacyl-CoA [generic compartment 1]. Genes: VC_2758 or VC_1047. EC 1.1.1.35
- ketol-acid reductoisomerase (NADP(+)): (2S)-2-acetolactate + NADPH + H(+) <=> NADP(+) + (2R)-2,3-dihydroxy-3-methylbutanoate [generic compartment 1]. Genes: VC_0162. EC 1.1.1.86
- malate dehydrogenase (oxaloacetate-decarboxylating): NADH + CO2 + pyruvate <=> (S)-malate + NAD(+) [generic compartment 1]. Genes: VC_1188. EC 1.1.1.38
- (S)-malate dehydrogenase (NAD(+), oxaloacetate-forming): NADH + H(+) + oxaloacetate <=> (S)-malate + NAD(+) [generic compartment 1]. Genes: VC_0432. EC 1.1.1.37
- mannitol-1-phosphate 5-dehydrogenase: beta-D-fructose 6-phosphate + NADH + H(+) <=> D-mannitol 1-phosphate + NAD(+) [generic compartment 1]. Genes: VC_A1046. EC 1.1.1.17
- glycerol-3-phosphate dehydrogenase [NAD(P)(+)]: NADH + H(+) + dihydroxyacetone phosphate <=> NAD(+) + sn-glycerol 3-phosphate [generic compartment 1]. Genes: VC_2651. EC 1.1.1.94
- 2-dehydropantoate 2-reductase: NADP(+) + (R)-pantoate <=> NADPH + H(+) + 2-dehydropantoate [generic compartment 1]. Genes: VC_2307. EC 1.1.1.169
- glycerol-3-phosphate dehydrogenase [NAD(P)(+)]: NADP(+) + sn-glycerol 3-phosphate <=> NADPH + H(+) + dihydroxyacetone phosphate [generic compartment 1]. Genes: VC_2651. EC 1.1.1.94
